RNA processing > organelle machinery > pre-mRNA splicing > plastidial RNA splicing > splicing factor (CFM2)
Brassica rapa, MapMan bin assignment (PLAZA 5.0)

Identifier: 16.11.4.1.2
Parent bin: RNA processing > organelle machinery > pre-mRNA splicing > plastidial RNA splicing

Genes assigned to this bin (1):
- BraA05t23195Z
